Peptidoglycan biosynthesis in Amycolatopsis suaedae

Class: Cell wall biogenesis. Proteins placed by automatic annotation (unreviewed entries).

Member: D-alanine--D-alanine ligase (EC 6.3.2.4). Genes: vanA (EWH70_18790, A0A4Q7J7I9), ddl (EWH70_07235, A0A4Q7JC34), ddl (EWH70_03615, A0A4Q7JEU9)
  2 D-alanine + ATP = D-alanyl-D-alanine + ADP + phosphate + H(+) [RHEA:11224]
Member: UDP-N-acetylmuramate dehydrogenase (EC 1.3.1.98). Genes: murB (EWH70_10110, A0A4Q7JAM2)
  UDP-N-acetyl-alpha-D-muramate + NADP(+) = UDP-N-acetyl-3-O-(1-carboxyvinyl)-alpha-D-glucosamine + NADPH + H(+) [RHEA:12248]
Member: glutamate racemase (EC 5.1.1.3). Genes: murI (EWH70_34665, A0A4Q7IWM1)
  L-glutamate = D-glutamate [RHEA:12813]
Member: UDP-N-acetylmuramoyl-L-alanine--D-glutamate ligase (EC 6.3.2.9). Genes: murD (EWH70_16285, A0A4Q7J8I7)
  UDP-N-acetyl-alpha-D-muramoyl-L-alanine + D-glutamate + ATP = UDP-N-acetyl-alpha-D-muramoyl-L-alanyl-D-glutamate + ADP + phosphate + H(+) [RHEA:16429]
Member: UDP-N-acetylglucosamine 1-carboxyvinyltransferase (EC 2.5.1.7). Genes: murA (EWH70_34900, A0A4Q7IWR1)
  phosphoenolpyruvate + UDP-N-acetyl-alpha-D-glucosamine = UDP-N-acetyl-3-O-(1-carboxyvinyl)-alpha-D-glucosamine + phosphate [RHEA:18681]
Member: UDP-N-acetylmuramate--L-alanine ligase (EC 6.3.2.8). Genes: murC (EWH70_16270, A0A4Q7JAL0)
  UDP-N-acetyl-alpha-D-muramate + L-alanine + ATP = UDP-N-acetyl-alpha-D-muramoyl-L-alanine + ADP + phosphate + H(+) [RHEA:23372]
Member: UDP-N-acetylmuramoyl-L-alanyl-D-glutamate--2,6-diaminopimelate ligase (EC 6.3.2.13). Genes: murE (EWH70_16300, A0A4Q7J7Q7)
  UDP-N-acetyl-alpha-D-muramoyl-L-alanyl-D-glutamate + meso-2,6-diaminopimelate + ATP = UDP-N-acetyl-alpha-D-muramoyl-L-alanyl-gamma-D-glutamyl-meso-2,6-diaminopimelate + ADP + phosphate + H(+) [RHEA:23676]
Member: UDP-N-acetylmuramoyl-tripeptide--D-alanyl-D-alanine ligase (EC 6.3.2.10). Genes: murF (EWH70_16295, A0A4Q7J8D3)
  D-alanyl-D-alanine + UDP-N-acetyl-alpha-D-muramoyl-L-alanyl-gamma-D-glutamyl-meso-2,6-diaminopimelate + ATP = UDP-N-acetyl-alpha-D-muramoyl-L-alanyl-gamma-D-glutamyl-meso-2,6-diaminopimeloyl-D-alanyl-D-alanine + ADP + phosphate + H(+) [RHEA:28374]
Member: phospho-N-acetylmuramoyl-pentapeptide-transferase (EC 2.7.8.13). Genes: mraY (EWH70_16290, A0A4Q7J7R2)
  UDP-N-acetyl-alpha-D-muramoyl-L-alanyl-gamma-D-glutamyl-meso-2,6-diaminopimeloyl-D-alanyl-D-alanine + di-trans,octa-cis-undecaprenyl phosphate = di-trans,octa-cis-undecaprenyl diphospho-N-acetyl-alpha-D-muramoyl-L-alanyl-D-glutamyl-meso-2,6-diaminopimeloyl-D-alanyl-D-alanine + UMP [RHEA:28386]
Member: undecaprenyldiphospho-muramoylpentapeptide beta-N-acetylglucosaminyltransferase (EC 2.4.1.227). Genes: murG (EWH70_16275, A0A4V2ELY9)
  di-trans,octa-cis-undecaprenyl diphospho-N-acetyl-alpha-D-muramoyl-L-alanyl-D-glutamyl-meso-2,6-diaminopimeloyl-D-alanyl-D-alanine + UDP-N-acetyl-alpha-D-glucosamine = di-trans,octa-cis-undecaprenyl diphospho-[N-acetyl-alpha-D-glucosaminyl-(1->4)]-N-acetyl-alpha-D-muramoyl-L-alanyl-D-glutamyl-meso-2,6-diaminopimeloyl-D-alanyl-D-alanine + UDP + H(+) [RHEA:31227]
Other members. Genes: EWH70_33670 (A0A4Q7IYL3), EWH70_35295 (A0A4Q7IYV3), EWH70_20670 (A0A4Q7J6R0), EWH70_10105 (A0A4Q7JB66), EWH70_10465 (A0A4Q7JBT8), EWH70_05065 (A0A4Q7JD41)
